Organism: Adlercreutzia hattorii. Proteins placed by automatic annotation (unreviewed entries).

Sub-pathway: UMP from uracil
Step 1 of 1: uracil phosphoribosyltransferase (EC 2.4.2.9). Genes: upp (ADCFC_14860, A0A6F8SLA5)
  UMP + diphosphate = 5-phospho-alpha-D-ribose 1-diphosphate + uracil [RHEA:13017]

Pathway: UMP biosynthesis via salvage pathway (pyrimidine metabolism) in Adlercreutzia hattorii.
